# RNA processing > pre-mRNA splicing > U12-type-intron-specific minor spliceosome > U11/U12 small nuclear ribonucleoprotein particle (snRNP)

Organism: Coffea canephora
Source: MapMan bin assignment (PLAZA 5.0)

RNA processing > pre-mRNA splicing > U12-type-intron-specific minor spliceosome > U11/U12 small nuclear ribonucleoprotein particle (snRNP) > protein factor (U11/U12-20K) (1):
Cc02_g35540

RNA processing > pre-mRNA splicing > U12-type-intron-specific minor spliceosome > U11/U12 small nuclear ribonucleoprotein particle (snRNP) > protein factor (U11/U12-25K) (1):
Cc10_g01020

RNA processing > pre-mRNA splicing > U12-type-intron-specific minor spliceosome > U11/U12 small nuclear ribonucleoprotein particle (snRNP) > RNA chaperone (U11/U12-31K) (1):
- Cc02_g10870

RNA processing > pre-mRNA splicing > U12-type-intron-specific minor spliceosome > U11/U12 small nuclear ribonucleoprotein particle (snRNP) > protein factor (U11/U12-65K) (1):
- Cc10_g14020

Identifier: 16.2.4.2
Parent bin: RNA processing > pre-mRNA splicing > U12-type-intron-specific minor spliceosome
Child terms with annotated genes: RNA processing > pre-mRNA splicing > U12-type-intron-specific minor spliceosome > U11/U12 small nuclear ribonucleoprotein particle (snRNP) > protein factor (U11/U12-20K) (1); RNA processing > pre-mRNA splicing > U12-type-intron-specific minor spliceosome > U11/U12 small nuclear ribonucleoprotein particle (snRNP) > protein factor (U11/U12-25K) (1); RNA processing > pre-mRNA splicing > U12-type-intron-specific minor spliceosome > U11/U12 small nuclear ribonucleoprotein particle (snRNP) > RNA chaperone (U11/U12-31K) (1); RNA processing > pre-mRNA splicing > U12-type-intron-specific minor spliceosome > U11/U12 small nuclear ribonucleoprotein particle (snRNP) > protein factor (U11/U12-65K) (1)
